Dimethylallyl diphosphate biosynthesis in Mucilaginibacter auburnensis

Class: Isoprenoid biosynthesis. Proteins placed by automatic annotation (unreviewed entries).

Other members. Genes: CLV57_2431 (A0A2H9VLS3)
